Organism: Priestia aryabhattai. Proteins placed by automatic annotation (unreviewed entries).

Sub-pathway: D-glyceraldehyde 3-phosphate and acetaldehyde from 2-deoxy-alpha-D-ribose 1-phosphate
Step 2 of 2: deoxyribose-phosphate aldolase (EC 4.1.2.4). Genes: deoC (HNP21_000953, A0A7W3RDG9)
  2-deoxy-D-ribose 5-phosphate = D-glyceraldehyde 3-phosphate + acetaldehyde [RHEA:12821]

Pathway: 2-deoxy-D-ribose 1-phosphate degradation (carbohydrate degradation) in Priestia aryabhattai.
